Dimethylallyl diphosphate biosynthesis in Micropruina glycogenica

Class: Isoprenoid biosynthesis. Proteins placed by automatic annotation (unreviewed entries).

Sub-pathway: dimethylallyl diphosphate from (2E)-4-hydroxy-3-methylbutenyl diphosphate
Step 1 of 1: 4-hydroxy-3-methylbut-2-enyl diphosphate reductase (EC 1.17.7.4). Genes: ispH (MPLG2_2593, A0A2N9JJ75)
  isopentenyl diphosphate + 2 oxidized [2Fe-2S]-[ferredoxin] + H2O = (2E)-4-hydroxy-3-methylbut-2-enyl diphosphate + 2 reduced [2Fe-2S]-[ferredoxin] + 2 H(+) [RHEA:24488]
  dimethylallyl diphosphate + 2 oxidized [2Fe-2S]-[ferredoxin] + H2O = (2E)-4-hydroxy-3-methylbut-2-enyl diphosphate + 2 reduced [2Fe-2S]-[ferredoxin] + 2 H(+) [RHEA:24825]

Sub-pathway: dimethylallyl diphosphate from isopentenyl diphosphate
Step 1 of 1: isopentenyl-diphosphate Delta-isomerase (EC 5.3.3.2). Genes: idi (MPLG2_3614, A0A2N9JKS6)
  isopentenyl diphosphate = dimethylallyl diphosphate [RHEA:23284]
